Organism: Pontibacter diazotrophicus. Proteins placed by automatic annotation (unreviewed entries).

Sub-pathway: L-cysteine from L-serine
Step 2 of 2: cysteine synthase (EC 2.5.1.47). Genes: DXT99_04110 (A0A3D8LGP0)
  O-acetyl-L-serine + hydrogen sulfide = L-cysteine + acetate [RHEA:14829]

Not placed at a step:
Other members. Genes: DXT99_00720 (A0A3D8LI05)

Pathway: L-cysteine biosynthesis (amino-acid biosynthesis) in Pontibacter diazotrophicus.
